Pyridoxal 5'-phosphate salvage in Skermanella stibiiresistens SB22

Class: Cofactor metabolism. Proteins placed by automatic annotation (unreviewed entries).

Sub-pathway: pyridoxal 5'-phosphate from pyridoxine 5'-phosphate
Step 1 of 1: pyridoxal 5'-phosphate synthase (EC 1.4.3.5). Genes: pdxH (N825_03510, W9H8D4)
  pyridoxine 5'-phosphate + O2 = pyridoxal 5'-phosphate + H2O2 [RHEA:15149]
  pyridoxamine 5'-phosphate + O2 + H2O = pyridoxal 5'-phosphate + H2O2 + NH4(+) [RHEA:15817]
